DNA Damage Bypass

Organism: Xenopus tropicalis
Source: Reactome R-XTR-73893; GO: translesion synthesis (GO:0019985)

Inferred computationally, by protein orthology, from the curated human pathway; names of forms and residue numbers follow that pathway's proteins.

Part of: DNA Repair
Sub-pathways:
- Recognition of DNA damage by PCNA-containing replication complex
- Translesion synthesis by Y family DNA polymerases bypasses lesions on DNA template

PMID: 12800216, 21605556, 19225445, 10925197, 25038291, 11595180

Members (sub-pathways included) (22): mad2l2, nploc4, pclaf, polh, poli, rchy1, rev1, rev3l, rfc1, rfc2, rfc3, rfc4, rfc5, rpa3, rps27a, sprtn, uba52, ubc, ufd1, usp1, vcp, wdr48